MapMan bin: Protein translocation > endoplasmic reticulum > co-translational insertion system > SRP (signal recognition particle) complex > component SRP68
Species: Glycine max
Database: MapMan bin assignment (MapMan store resource 533)
Identifier: 23.3.1.1.6
Parent bin: Protein translocation > endoplasmic reticulum > co-translational insertion system > SRP (signal recognition particle) complex

Genes assigned to this bin (2):
- LOC100777159 (signal recognition particle subunit SRP68)
- LOC100816486 (signal recognition particle subunit SRP68)
